Phenylalanine metabolism - Dysosmobacter welbionis
KEGG pathway obj00360
Organism: Dysosmobacter welbionis (Prokaryotes > Bacteria > Clostridia > Dysosmobacter)
Derived from the reference map by orthology, which does not show that the pathway is active here.
Class: Metabolism > Amino acid metabolism

Reactions:
- (3S)-3-Hydroxyadipyl-CoA => 3-Oxoadipyl-CoA. (3S)-3-Hydroxyadipyl-CoA + NAD+ <=> 3-Oxoadipyl-CoA + NADH + H+ (R06941, EC 1.1.1.157). Catalysed by 3-hydroxybutyryl-CoA dehydrogenase: EIO64_08920, EIO64_15425, EIO64_16225, EIO64_17595.
- Phenylacetyl-CoA => Phenylacetic acid. Phenylacetyl-CoA + H2O <=> Phenylacetic acid + CoA (R09840, EC 3.1.2.-). Catalysed by acyl-CoA thioesterase: EIO64_00535, EIO64_10345.
- Phenylpyruvate <=> L-Phenylalanine. L-Phenylalanine + 2-Oxoglutarate <=> Phenylpyruvate + L-Glutamate (R00694, EC 2.6.1.1, 2.6.1.9). Catalysed by aspartate aminotransferase: EIO64_15825; histidinol-phosphate aminotransferase: hisC (EIO64_06440).
